Pathway: Lipopolysaccharide biosynthesis - Baekduia soli
KEGG pathway bsol00540
Organism: Baekduia soli (Prokaryotes > Bacteria > Actinomycetota > Baekduia)
Genes are placed on KEGG's reference pathway by orthology. The organism may not use every step.
Class: Metabolism > Glycan biosynthesis and metabolism

## Reactions
- D-glycero-beta-D-manno-Heptose 1,7-bisphosphate => D-glycero-beta-D-manno-Heptose 1-phosphate. D-glycero-beta-D-manno-Heptose 1,7-bisphosphate + H2O <=> D-glycero-beta-D-manno-Heptose 1-phosphate + Orthophosphate (R05647, EC 3.1.3.82). Catalysed by D-glycero-D-manno-heptose 1,7-bisphosphate phosphatase: FSW04_03030.
- D-glycero-alpha-D-manno-Heptose 7-phosphate => D-glycero-alpha-D-manno-Heptose 1,7-bisphosphate. D-glycero-alpha-D-manno-Heptose 7-phosphate + ATP <=> D-glycero-alpha-D-manno-Heptose 1,7-bisphosphate + ADP (R09770, EC 2.7.1.168). Catalysed by D-glycero-alpha-D-manno-heptose-7-phosphate kinase: FSW04_03040.
- D-glycero-alpha-D-manno-Heptose 1,7-bisphosphate => D-glycero-alpha-D-manno-Heptose 1-phosphate. D-glycero-alpha-D-manno-Heptose 1,7-bisphosphate + H2O <=> D-glycero-alpha-D-manno-Heptose 1-phosphate + Orthophosphate (R09771, EC 3.1.3.83). Catalysed by D-glycero-D-manno-heptose 1,7-bisphosphate phosphatase: FSW04_03030.
